Phospholipid biosynthesis in Moellerella wisconsensis W65

Genome GCF_022592395.1 (Gammaproteobacteria); 8 of 8 orthologous groups present.

- PlsB, Glycerol-3-phosphate O-acyltransferase (COG2937; EC 2.3.1.15): MNY66_RS14050 (WP_241501113.1, 834 aa)
- PlsC, 1-acyl-sn-glycerol-3-phosphate acyltransferase (COG0204; EC 2.3.1.51): MNY66_RS02475 (WP_047255261.1, 243 aa), MNY66_RS03365 (WP_241501440.1, 714 aa), MNY66_RS15755 (WP_241501960.1, 251 aa)
- CdsA, CDP-diglyceride synthetase (COG0575; EC 2.7.7.41): MNY66_RS02775 (WP_241501389.1, 287 aa)
- Cls, Phosphatidylserine/phosphatidylglycerophosphate/cardiolipin synthase (COG1502; EC 2.7.8.8): MNY66_RS03535 (WP_047255789.1, 452 aa), MNY66_RS07435 (WP_241501802.1, 648 aa), MNY66_RS08475 (WP_053908275.1, 486 aa), MNY66_RS15955 (WP_067421891.1, 157 aa)
- Psd, Phosphatidylserine decarboxylase (COG0688; EC 4.1.1.65): MNY66_RS14625 (WP_047254959.1, 303 aa)
- PgsA, Phosphatidylglycerophosphate synthase (COG0558; EC 2.7.8.5): MNY66_RS06620 (WP_047257146.1, 182 aa)
- PgpA, Phosphatidylglycerophosphatase A (COG1267; EC 3.1.3.27): MNY66_RS13015 (WP_047256447.1, 166 aa)
- PgpB, Membrane-associated phospholipid phosphatase (COG0671; EC 3.1.3.27): MNY66_RS08330 (WP_241500661.1, 235 aa)
